Organism: Cucumis sativus L.
Source: MapMan bin assignment (PLAZA 5.0)

Genes assigned to this bin (3):
- CsaV3_1G032610
- CsaV3_4G031960
- CsaV3_6G051660

MapMan bin: Protein biosynthesis > ribosome biogenesis > large ribosomal subunit (LSU) > LSU proteome > component RPL18a
Identifier: 17.1.2.1.19
Parent bin: Protein biosynthesis > ribosome biogenesis > large ribosomal subunit (LSU) > LSU proteome
